A KEGG organism pathway
Organism: Candidatus Arsenophonus nilaparvatae HZAU 001
Projected from a reference pathway through KEGG orthologs, so not all of it need apply to this organism.
Only part of this genome's gene assignments is listed here.

Reactions
* Enzyme N6-(dihydrolipoyl)lysine <=> Enzyme N6-(lipoyl)lysine. Enzyme N6-(dihydrolipoyl)lysine + NAD+ <=> Enzyme N6-(lipoyl)lysine + NADH + H+ (R07618, EC 1.8.1.4). Catalysed by dihydrolipoyl dehydrogenase: lpdA (WH390_04560).
* Succinyl-CoA <=> Succinate. ATP + Succinate + CoA <=> ADP + Orthophosphate + Succinyl-CoA (R00405, EC 6.2.1.5). Catalysed by succinyl-CoA synthetase alpha subunit: sucD (WH390_12260).
* Fumarate <=> (S)-Malate. (S)-Malate <=> Fumarate + H2O (R01082, EC 4.2.1.2). Catalysed by fumarate hydratase, class II: fumC (WH390_06330).

The pathway described above: Citrate cycle (TCA cycle) - Candidatus Arsenophonus nilaparvatae HZAU 001
KEGG pathway aniv00020
Class: Metabolism > Carbohydrate metabolism
